Organism: Lactonifactor longoviformis DSM 17459. Proteins placed by automatic annotation (unreviewed entries).

Sub-pathway: protein N(6)-(lipoyl)lysine from lipoate
Step 1 of 2: lipoate--protein ligase (EC 6.3.1.20). Genes: SAMN02745158_00917 (A0A1M4UPK4), SAMN02745158_03553 (A0A1M5B9I4), SAMN02745158_04210 (A0A1M5CLS3)
  L-lysyl-[lipoyl-carrier protein] + (R)-lipoate + ATP = N(6)-[(R)-lipoyl]-L-lysyl-[lipoyl-carrier protein] + AMP + diphosphate + H(+) [RHEA:49288]

Pathway: protein lipoylation via exogenous pathway (protein modification) in Lactonifactor longoviformis DSM 17459.
